# Vesicle trafficking > post-Golgi trafficking > target membrane fusion > membrane fusion complexes > non-SNARE-type phytolongin

Organism: Davidia involucrata
Source: MapMan bin assignment (PLAZA 5.0)

Genes assigned to this bin (4):
- Dinv22053
- Dinv37399
- Dinv35341
- Dinv29272

Identifier: 22.3.5.1.6
Parent bin: Vesicle trafficking > post-Golgi trafficking > target membrane fusion > membrane fusion complexes
